Quorum sensing - Rummeliibacillus stabekisii
KEGG pathway rst02024
Organism: Rummeliibacillus stabekisii (Prokaryotes > Bacteria > Bacilli > Rummeliibacillus)
Derived from the reference map by orthology, which does not show that the pathway is active here.
Only part of this genome's gene assignments is listed here.
Class: Cellular Processes > Cellular community - prokaryotes

Interactions and regulation (reference wiring, genes placed by orthology)
- ATY39_01130 [luxS] is linked to R-THMF (relation type not given).

Genes
- ATY39_08825: long-chain fatty acid--CoA ligase [K01897; EC 6.2.1.3]
- ATY39_10445: long-chain fatty acid--CoA ligase [K01897; EC 6.2.1.3]
- livG (ATY39_14595): branched-chain amino acid transport system ATP-binding protein [K01995]
- ATY39_14590: ABC transporter ATP-binding protein [K01996]
- ATY39_08860: ABC transporter substrate-binding protein [K02035]
- ATY39_12240: ABC transporter substrate-binding protein [K02035]
- ATY39_01335: preprotein translocase subunit SecA [K03070; EC 7.4.2.8]
- ATY39_14470: preprotein translocase subunit SecE [K03073]
- ATY39_10265: preprotein translocase subunit SecG [K03075]
- ATY39_14300: preprotein translocase subunit SecY [K03076]
- ATY39_02495: signal recognition particle protein [K03106; EC 3.6.5.4]
- ATY39_02485: signal recognition particle-docking protein FtsY [K03110]
- ATY39_08400: preprotein translocase subunit YajC [K03210]
- ATY39_12670: OxaA precursor [K03217]
- ATY39_03430: RNA-binding protein Hfq [K03666]
- ATY39_01130: S-ribosylhomocysteinase [K07173; EC 4.4.1.21]
- ATY39_13240: bifunctional diaminohydroxyphosphoribosylaminopyrimidine deaminase/5-amino-6-(5-phosphoribosylamino)uracil reductase [K11752; EC 3.5.4.26, 1.1.1.193]
- ATY39_08375: protein translocase subunit SecDF [K12257]
- ATY39_15795: HTH-type transcriptional regulator, SHP2-responsive activator [K20373]
- ATY39_00325: hypothetical protein [K20480]
- ATY39_09920: hypothetical protein [K20480]
